# Plaat3
Organism: Mus musculus (translated from human by orthology)
Identifier: Q8R3U1
Protein name: Phospholipase A and acyltransferase 3

Regulation collected from pathway and interaction resources:
Ets2 (Protein C-ets-2) induces transcription of Plaat3 [ExTRI, NTNU.Curated; PMID 25024203]
Binding partners, no direction known: Ppp2r1a [HPRD, IntAct, Lit-BM-17; PMID 17374643]; Ubqln1 [HPRD, HuRI, IntAct, SPIKE; PMID 16189514, 25416956, 32296183, 16713569]; Ubqln4 [HPRD, SPIKE; PMID 16713569]